Organism: Vagococcus humatus. Proteins placed by automatic annotation (unreviewed entries).

Sub-pathway: L-tryptophan from chorismate
Step 5 of 5: tryptophan synthase (EC 4.2.1.20). Genes: C7P63_05640 (A0A429Z6D8)
  (1S,2R)-1-C-(indol-3-yl)glycerol 3-phosphate + L-serine = D-glyceraldehyde 3-phosphate + L-tryptophan + H2O [RHEA:10532]

Pathway: L-tryptophan biosynthesis (amino-acid biosynthesis) in Vagococcus humatus.
